# Protein translocation > nucleus > nucleocytoplasmic transport > nuclear pore complex (NPC) > inner ring

Organism: Brassica napus
Source: MapMan bin assignment (PLAZA 5.0)

Protein translocation > nucleus > nucleocytoplasmic transport > nuclear pore complex (NPC) > inner ring > scaffold nucleoporin (NUP205) (2):
- A07p17720
- C07p25670

Protein translocation > nucleus > nucleocytoplasmic transport > nuclear pore complex (NPC) > inner ring > scaffold nucleoporin (NUP188) (2):
- A06p48910
- C07p63600

Protein translocation > nucleus > nucleocytoplasmic transport > nuclear pore complex (NPC) > inner ring > scaffold nucleoporin (NUP155) (4):
- A06p10890
- C05p12830
- C08p45360
- A09p61750

Protein translocation > nucleus > nucleocytoplasmic transport > nuclear pore complex (NPC) > inner ring > scaffold nucleoporin (CPR5) (4):
- A06p31700
- A07p23420
- C03p61260
- C06p24500

Identifier: 23.5.1.1.2
Parent bin: Protein translocation > nucleus > nucleocytoplasmic transport > nuclear pore complex (NPC)
Child terms with annotated genes: Protein translocation > nucleus > nucleocytoplasmic transport > nuclear pore complex (NPC) > inner ring > scaffold nucleoporin (NUP205) (2); Protein translocation > nucleus > nucleocytoplasmic transport > nuclear pore complex (NPC) > inner ring > scaffold nucleoporin (NUP188) (2); Protein translocation > nucleus > nucleocytoplasmic transport > nuclear pore complex (NPC) > inner ring > scaffold nucleoporin (NUP155) (4); Protein translocation > nucleus > nucleocytoplasmic transport > nuclear pore complex (NPC) > inner ring > scaffold nucleoporin (CPR5) (4)
